Organism: Medicago truncatula. Proteins placed by automatic annotation (unreviewed entries).

Other members. Genes: MTR_4g048220 (G7JDJ7), MTR_4g131690 (G7JHZ9), I3S3R4, I3SYU4

Pathway: protein neddylation (protein modification) in Medicago truncatula.
